Organism: Bombyx mandarina. Proteins placed by automatic annotation (unreviewed entries).

Sub-pathway: (S)-dihydroorotate from bicarbonate
Step 2 of 3: aspartate carbamoyltransferase (EC 2.1.3.2); carbamoyl-phosphate synthase (glutamine-hydrolyzing) (EC 6.3.5.5); dihydroorotase (EC 3.5.2.3); carbamoyl-phosphate synthase (ammonia) (EC 6.3.4.16); glutaminase (EC 3.5.1.2). Genes: LOC114251567 (A0A6J2KJF1)
  carbamoyl phosphate + L-aspartate = N-carbamoyl-L-aspartate + phosphate + H(+) [RHEA:20013]
  hydrogencarbonate + L-glutamine + 2 ATP + H2O = carbamoyl phosphate + L-glutamate + 2 ADP + phosphate + 2 H(+) [RHEA:18633]
  (S)-dihydroorotate + H2O = N-carbamoyl-L-aspartate + H(+) [RHEA:24296]
  hydrogencarbonate + NH4(+) + 2 ATP = carbamoyl phosphate + 2 ADP + phosphate + 2 H(+) [RHEA:18029]
  L-glutamine + H2O = L-glutamate + NH4(+) [RHEA:15889]

Sub-pathway: orotate from (S)-dihydroorotate (quinone route)
Step 1 of 1: dihydroorotate dehydrogenase (quinone) (EC 1.3.5.2). Genes: LOC114242813 (A0A6J2JNJ9)
  (S)-dihydroorotate + a quinone = orotate + a quinol [RHEA:30187]

Not placed at a step:
Member: dihydropyrimidine dehydrogenase (NADP(+)) (EC 1.3.1.2). Genes: LOC114240581 (A0A6J2JCB6)
  5,6-dihydrouracil + NADP(+) = uracil + NADPH + H(+) [RHEA:18093]
Other members. Genes: LOC114247332 (A0A6J2K2E4), LOC114253349 (A0A6J2KPC5)

Pathway: UMP biosynthesis via de novo pathway (pyrimidine metabolism) in Bombyx mandarina.
